Organism: Rubellimicrobium roseum. Proteins placed by automatic annotation (unreviewed entries).

Sub-pathway: cob(II)yrinate a,c-diamide from precorrin-2 (aerobic route)
Step 9 of 10: hydrogenobyrinic acid a,c-diamide synthase (glutamine-hydrolyzing) (EC 6.3.5.9). Genes: cobB (FHG71_15045, A0A5C4NA42)
  hydrogenobyrinate + 2 L-glutamine + 2 ATP + 2 H2O = hydrogenobyrinate a,c-diamide + 2 L-glutamate + 2 ADP + 2 phosphate + 2 H(+) [RHEA:12544]

Sub-pathway: cob(II)yrinate a,c-diamide from sirohydrochlorin (anaerobic route)
Step 6 of 10: cobalt-precorrin-5B (C(1))-methyltransferase (EC 2.1.1.195). Genes: cbiD (FHG71_15035, A0A5C4N867)
  Co-precorrin-5B + S-adenosyl-L-methionine = Co-precorrin-6A + S-adenosyl-L-homocysteine [RHEA:26285]

Sub-pathway: adenosylcobalamin from cob(II)yrinate a,c-diamide
Step 2 of 7: corrinoid adenosyltransferase (EC 2.5.1.17). Genes: cobO (FHG71_01435, A0A5C4NL25)
  2 cob(II)yrinate a,c diamide + reduced [electron-transfer flavoprotein] + 2 ATP = 2 adenosylcob(III)yrinate a,c-diamide + 2 triphosphate + oxidized [electron-transfer flavoprotein] + 3 H(+) [RHEA:11528]
  2 cob(II)alamin + reduced [electron-transfer flavoprotein] + 2 ATP = 2 adenosylcob(III)alamin + 2 triphosphate + oxidized [electron-transfer flavoprotein] + 3 H(+) [RHEA:28671]
Step 2 of 7: corrinoid adenosyltransferase (EC 2.5.1.17). Genes: FHG71_13035 (A0A5C4NCM4)
  2 cob(II)alamin + reduced [electron-transfer flavoprotein] + 2 ATP = 2 adenosylcob(III)alamin + 2 triphosphate + oxidized [electron-transfer flavoprotein] + 3 H(+) [RHEA:28671]
  2 cob(II)yrinate a,c diamide + reduced [electron-transfer flavoprotein] + 2 ATP = 2 adenosylcob(III)yrinate a,c-diamide + 2 triphosphate + oxidized [electron-transfer flavoprotein] + 3 H(+) [RHEA:11528]
Step 5 of 7: adenosylcobinamide-phosphate guanylyltransferase (EC 2.7.7.62); adenosylcobinamide kinase (EC 2.7.1.156). Genes: cobU (FHG71_06820, A0A5C4NED0)
  adenosylcob(III)inamide phosphate + GTP + H(+) = adenosylcob(III)inamide-GDP + diphosphate [RHEA:22712]
  adenosylcob(III)inamide + ATP = adenosylcob(III)inamide phosphate + ADP + H(+) [RHEA:15769]
  adenosylcob(III)inamide + GTP = adenosylcob(III)inamide phosphate + GDP + H(+) [RHEA:15765]
Step 7 of 7: adenosylcobinamide-GDP ribazoletransferase (EC 2.7.8.26). Genes: cobS (FHG71_12730, A0A5C4NAX4)
  alpha-ribazole 5'-phosphate + adenosylcob(III)inamide-GDP = adenosylcob(III)alamin 5'-phosphate + GMP + H(+) [RHEA:23560]
  alpha-ribazole + adenosylcob(III)inamide-GDP = adenosylcob(III)alamin + GMP + H(+) [RHEA:16049]

Not placed at a step:
Other members. Genes: cbiE (FHG71_13205, A0A5C4N8H6), FHG71_15030 (A0A5C4N9K9), FHG71_13210 (A0A5C4NAR0), cobI (FHG71_13200, A0A5C4NAZ0), cobM (FHG71_13190, A0A5C4NCQ7), cobD (FHG71_13240, A0A5C4NCR7), cobQ (FHG71_07265, A0A5C4NEL2), cobJ (FHG71_13195, A0A5C4NFA0)

Pathway: adenosylcobalamin biosynthesis (cofactor biosynthesis) in Rubellimicrobium roseum.
